Organism: Marchantia polymorpha
Source: MapMan bin assignment (PLAZA 5.0)

Component (1):
Mapoly0001s0167

Component (1):
Mapoly0055s0066

MapMan bin: Cell cycle organisation > mitosis and meiosis > meiotic recombination > meiotic crossover > class I interference-sensitive crossover pathway > MSH4-MSH5 Holliday junction stabilizing heterodimer
Identifier: 13.3.5.5.1.2
Parent bin: Cell cycle organisation > mitosis and meiosis > meiotic recombination > meiotic crossover > class I interference-sensitive crossover pathway
Child terms with annotated genes: Cell cycle organisation > mitosis and meiosis > meiotic recombination > meiotic crossover > class I interference-sensitive crossover pathway > MSH4-MSH5 Holliday junction stabilizing heterodimer > component MSH4 (1); Cell cycle organisation > mitosis and meiosis > meiotic recombination > meiotic crossover > class I interference-sensitive crossover pathway > MSH4-MSH5 Holliday junction stabilizing heterodimer > component MSH5 (1)
